Pyrimidine biosynthesis in Leptospira interrogans serovar Lai 56601

Genome GCF_000092565.1 (Spirochaetota); 9 of 10 orthologous groups present.

- PyrB, Asparta (COG0540; Hte carbamoyltransferase, catalytic subunit): LA_RS03275 (WP_002063873.1, 308 aa)
- AllB, Dihydroorotase (COG0044; EC 3.5.2.3): LA_RS14845 (WP_000591983.1, 424 aa)
- PyrD, Dihydroorotate dehydrogenase (COG0167; EC 1.3.5.2): LA_RS17445 (WP_001972959.1, 372 aa)
- PyrE, Orotate phosphoribosyltransferase (COG0461; EC 2.4.2.10): LA_RS12325 (WP_000913344.1, 194 aa)
- PyrF, Orotidine-5'-phosphate decarboxylase (COG0284; EC 4.1.1.23): LA_RS19000 (WP_033109769.1, 271 aa)
- Adk, Adenylate kinase (COG0563; EC 2.7.4.3): LA_RS03205 (WP_000789400.1, 187 aa)
- PyrH, Uridylate kinase (COG0528; EC 2.7.4.22): LA_RS13460 (WP_000179852.1, 248 aa)
- Ndk, Nucleoside diphosphate kinase (COG0105; EC 2.7.4.6): LA_RS16920 (WP_000091691.1, 137 aa)
- PyrG, CTP synthase (UTP-ammonia lyase) (COG0504; EC 6.3.4.2): LA_RS10040 (WP_000091728.1, 538 aa)
Not found in this genome: PyrC (COG0418)
